Phytohormone action > cytokinin > perception and signal transduction > A-type ARR response regulator
Lotus japonicus, MapMan bin assignment (MapMan store resource 543)

Identifier: 11.4.2.5
Parent bin: Phytohormone action > cytokinin > perception and signal transduction

Genes assigned to this bin (9):
- lotjagi1g1v0184700
- lotjagi1g1v0262200
- lotjagi1g1v0306400
- lotjagi1g1v0438600
- lotjagi1g1v0666300
- lotjagi2g1v0313200
- lotjagi3g1v0110700
- lotjagi3g1v0319400
- lotjagi4g1v0236600
